Pathway: Chloroalkane and chloroalkene degradation - Stutzerimonas stutzeri CCUG 29243
KEGG pathway psc00625
Organism: Stutzerimonas stutzeri CCUG 29243 (Prokaryotes > Bacteria > other Gammaproteobacteria > Stutzerimonas)
The steps and any description are KEGG's general ones. This genome's genes are matched to them by orthology.
Class: Metabolism > Xenobiotics biodegradation and metabolism

Reactions
- 2-Chloroethanol => Chloroacetaldehyde. 2-Chloroethanol + 2 Ferricytochrome c <=> Chloroacetaldehyde + 2 Ferrocytochrome c + 2 H+ (R05285, EC 1.1.2.8). Catalysed by alcohol dehydrogenase (cytochrome c): A458_09430, A458_09460.
- trans-3-Chloro-2-propene-1-ol => trans-3-Chloroallyl aldehyde. trans-3-Chloro-2-propene-1-ol + NAD+ <=> trans-3-Chloroallyl aldehyde + NADH + H+ (R05233, EC 1.1.1.1). Catalysed by S-(hydroxymethyl)glutathione dehydrogenase / alcohol dehydrogenase: A458_08385; alcohol dehydrogenase, propanol-preferring: A458_17405, A458_21270; alcohol dehydrogenase: A458_03055.
- cis-3-Chloro-2-propene-1-ol => cis-3-Chloroallyl aldehyde. cis-3-Chloro-2-propene-1-ol + NAD+ <=> cis-3-Chloroallyl aldehyde + NADH + H+ (R05234, EC 1.1.1.1). Catalysed by S-(hydroxymethyl)glutathione dehydrogenase / alcohol dehydrogenase: A458_08385; alcohol dehydrogenase, propanol-preferring: A458_17405, A458_21270; alcohol dehydrogenase: A458_03055.
